Pathway: Carbon fixation in photosynthetic organisms - Komagataeibacter xylinus
KEGG pathway gxl00710
Organism: Komagataeibacter xylinus (Prokaryotes > Bacteria > Alphaproteobacteria > Komagataeibacter)
Genes are placed on KEGG's reference pathway by orthology. The organism may not use every step.
Class: Metabolism > Energy metabolism

[CAM (Crassulacean acid metabolism), light (module M00169, complete in this genome)]
1) (S)-Malate <=> Pyruvate + CO2. (S)-Malate + NADP+ <=> Pyruvate + CO2 + NADPH + H+ (R00216, EC 1.1.1.40). Catalysed by malate dehydrogenase (oxaloacetate-decarboxylating)(NADP+): H845_3372.
2) Pyruvate => Phosphoenolpyruvate. ATP + Pyruvate + Orthophosphate <=> AMP + Phosphoenolpyruvate + Diphosphate (R00206, EC 2.7.9.1). Catalysed by pyruvate, orthophosphate dikinase: H845_2319.

[Reductive pentose phosphate cycle (Calvin cycle) (module M00165, partly present)]
1) CO2 + D-Ribulose 1,5-bisphosphate => 3-Phospho-D-glycerate. Reaction R00024. No gene is listed for this step.
2) 3-Phospho-D-glycerate => 3-Phospho-D-glyceroyl phosphate. ATP + 3-Phospho-D-glycerate <=> ADP + 3-Phospho-D-glyceroyl phosphate (R01512, EC 2.7.2.3). Catalysed by phosphoglycerate kinase: H845_401.
3) 3-Phospho-D-glyceroyl phosphate => D-Glyceraldehyde 3-phosphate. D-Glyceraldehyde 3-phosphate + Orthophosphate + NAD+ <=> 3-Phospho-D-glyceroyl phosphate + NADH + H+ (R01061, EC 1.2.1.12). Catalysed by glyceraldehyde 3-phosphate dehydrogenase (phosphorylating): H845_402.
4) D-Glyceraldehyde 3-phosphate <=> Glycerone phosphate (R01015, EC 5.3.1.1). Catalysed by triosephosphate isomerase (TIM): H845_1909.
5) D-Glyceraldehyde 3-phosphate + Glycerone phosphate => D-Fructose 1,6-bisphosphate. D-Fructose 1,6-bisphosphate <=> Glycerone phosphate + D-Glyceraldehyde 3-phosphate (R01068, EC 4.1.2.13). Catalysed by fructose-bisphosphate aldolase, class I: H845_1418; fructose-bisphosphate aldolase, class II: H845_1242.
6) D-Fructose 1,6-bisphosphate => D-Fructose 6-phosphate. D-Fructose 1,6-bisphosphate + H2O <=> D-Fructose 6-phosphate + Orthophosphate (R00762, EC 3.1.3.11). Catalysed by fructose-1,6-bisphosphatase II / sedoheptulose-1,7-bisphosphatase: H845_1241.
7) D-Fructose 6-phosphate + D-Glyceraldehyde 3-phosphate <=> D-Erythrose 4-phosphate + D-Xylulose 5-phosphate (R01067, EC 2.2.1.1). Catalysed by transketolase: H845_2576, H845_2909, H845_791, H845_404.
8) D-Erythrose 4-phosphate + Glycerone phosphate => Sedoheptulose 1,7-bisphosphate. Sedoheptulose 1,7-bisphosphate <=> Glycerone phosphate + D-Erythrose 4-phosphate (R01829, EC 4.1.2.13). Catalysed by fructose-bisphosphate aldolase, class I: H845_1418; fructose-bisphosphate aldolase, class II: H845_1242.
9) From the product of step 7: D-Erythrose 4-phosphate + D-Fructose 6-phosphate => Sedoheptulose 7-phosphate + D-Glyceraldehyde 3-phosphate. Sedoheptulose 7-phosphate + D-Glyceraldehyde 3-phosphate <=> D-Erythrose 4-phosphate + D-Fructose 6-phosphate (R08575, EC 2.2.1.2). Catalysed by transaldolase: H845_792; transaldolase / glucose-6-phosphate isomerase: H845_2908.
10) From the product of step 8: Sedoheptulose 1,7-bisphosphate => Sedoheptulose 7-phosphate. Sedoheptulose 1,7-bisphosphate + H2O <=> Sedoheptulose 7-phosphate + Orthophosphate (R01845, EC 3.1.3.11, 3.1.3.37). Catalysed by fructose-1,6-bisphosphatase II / sedoheptulose-1,7-bisphosphatase: H845_1241.
11) Sedoheptulose 7-phosphate + D-Glyceraldehyde 3-phosphate <=> D-Ribose 5-phosphate + D-Xylulose 5-phosphate (R01641, EC 2.2.1.1). Catalysed by transketolase: H845_2576, H845_2909, H845_791, H845_404.
12) D-Ribose 5-phosphate <=> D-Ribulose 5-phosphate (R01056, EC 5.3.1.6). Catalysed by ribose 5-phosphate isomerase A: H845_2366, H845_2902; ribose 5-phosphate isomerase B: H845_787.
13) From the product of step 11: D-Xylulose 5-phosphate => D-Ribulose 5-phosphate. D-Ribulose 5-phosphate <=> D-Xylulose 5-phosphate (R01529, EC 5.1.3.1). Catalysed by ribulose-phosphate 3-epimerase: H845_329.
14) D-Ribulose 5-phosphate => D-Ribulose 1,5-bisphosphate. Reaction R01523. No gene is listed for this step.

[Further reactions]
* Phosphoenolpyruvate => Oxaloacetate. Orthophosphate + Oxaloacetate <=> H2O + Phosphoenolpyruvate + CO2 (R00345, EC 4.1.1.31). Catalysed by phosphoenolpyruvate carboxylase: H845_2067.

[Modules complete in this genome]
* CAM (Crassulacean acid metabolism), light (M00169)
